LPS core biosynthesis in Bergeyella cardium

Class: Bacterial outer membrane biogenesis. Proteins placed by automatic annotation (unreviewed entries).

Member: lipid IVA 3-deoxy-D-manno-octulosonic acid transferase (EC 2.4.99.12). Genes: DBX24_03050 (A0A6P1QW60)
  lipid IVA (E. coli) + CMP-3-deoxy-beta-D-manno-octulosonate = alpha-Kdo-(2->6)-lipid IVA (E. coli) + CMP + H(+) [RHEA:28066]
